# Lysosome - Rhizobium bangladeshense
KEGG pathway rban04142
Organism: Rhizobium bangladeshense (Prokaryotes > Bacteria > Alphaproteobacteria > Rhizobium)
Projected from a reference pathway through KEGG orthologs, so not all of it need apply to this organism.
Only part of this genome's gene assignments is listed here.
Class: Cellular Processes > Transport and catabolism

Lysosomes are membrane-delimited organelles in animal cells serving as the cell's main digestive compartment to which all sorts of macromolecules are delivered for degradation. They contain more than 40 hydrolases in an acidic environment (pH of about 5). After synthesis in the ER, lysosomal enzymes are decorated with mannose-6-phosphate residues, which are recognized by mannose-6-phosphate receptors in the trans-Golgi network. They are packaged into clathrin-coated vesicles and are transported to late endosomes. Substances for digestion are acquired by the lysosomes via a series of processes including endocytosis, phagocytosis, and autophagy.

## Genes
J2J98_02340: glycoside hydrolase family 2 protein [K01192; EC 3.2.1.25]
J2J98_12300: glycoside hydrolase family 2 protein [K01192; EC 3.2.1.25]
J2J98_20580: glycoside hydrolase family 2 protein [K01192; EC 3.2.1.25]
J2J98_23375: alpha-L-fucosidase [K01206; EC 3.2.1.51]
J2J98_18775: beta-N-acetylhexosaminidase [K12373; EC 3.2.1.52]
J2J98_25725: beta-N-acetylhexosaminidase [K12373; EC 3.2.1.52]
